UDP-alpha-D-glucuronate biosynthesis in Lasius niger

Class: Nucleotide-sugar biosynthesis. Proteins placed by automatic annotation (unreviewed entries).

Sub-pathway: UDP-alpha-D-glucuronate from UDP-alpha-D-glucose
Step 1 of 1: UDP-glucose 6-dehydrogenase (EC 1.1.1.22). Genes: RF55_10538 (A0A0J7KHU4)
  UDP-alpha-D-glucose + 2 NAD(+) + H2O = UDP-alpha-D-glucuronate + 2 NADH + 3 H(+) [RHEA:23596]
